# Cornified envelope formation - Tannerella forsythia
KEGG pathway tfo04382
Organism: Tannerella forsythia (Prokaryotes > Bacteria > Bacteroidota > Tannerella)
Derived from the reference map by orthology, which does not show that the pathway is active here.
Class: Organismal Systems > Development and regeneration

Genes
- BFO_2728: putative 8-amino-7-oxononanoate synthase [K00654; EC 2.3.1.50]
- BFO_2803: O-Glycosyl hydrolase family 30 [K01201; EC 3.2.1.45]
- BFO_2966: O-Glycosyl hydrolase family 30 [K01201; EC 3.2.1.45]
- BFO_0733: phenylalanine and histidine ammonia-lyase [K01745; EC 4.3.1.3]
- hutH (BFO_0774): histidine ammonia-lyase [K01745; EC 4.3.1.3]
